Pathway: Ribosome - Mesomycoplasma neurolyticum
KEGG pathway mnu03010
Organism: Mesomycoplasma neurolyticum (Prokaryotes > Bacteria > Mycoplasmatota > Mesomycoplasma)
Genes are placed on KEGG's reference pathway by orthology. The organism may not use every step.
Class: Genetic Information Processing > Translation

Genes
rplA (NCTC10166_00556): large subunit ribosomal protein L1 [K02863]
rplJ (NCTC10166_00484): large subunit ribosomal protein L10 [K02864]
rplK (NCTC10166_00555): large subunit ribosomal protein L11 [K02867]
rplM (NCTC10166_00737): large subunit ribosomal protein L13 [K02871]
rplN (NCTC10166_00720): large subunit ribosomal protein L14 [K02874]
rplO (NCTC10166_00728): large subunit ribosomal protein L15 [K02876]
rplP (NCTC10166_00717): large subunit ribosomal protein L16 [K02878]
rplQ (NCTC10166_00736): large subunit ribosomal protein L17 [K02879]
rplR (NCTC10166_00726): large subunit ribosomal protein L18 [K02881]
rplT (NCTC10166_00742): large subunit ribosomal protein L20 [K02887]
rplU (NCTC10166_00361): large subunit ribosomal protein L21 [K02888]
rplV (NCTC10166_00715): large subunit ribosomal protein L22 [K02890]
rplW (NCTC10166_00712): large subunit ribosomal protein L23 [K02892]
rplX (NCTC10166_00721): large subunit ribosomal protein L24 [K02895]
rpmA (NCTC10166_00360): large subunit ribosomal protein L27 [K02899]
rpmB (NCTC10166_00743): large subunit ribosomal protein L28 [K02902]
rpmC (NCTC10166_00718): large subunit ribosomal protein L29 [K02904]
MCYN0176 (NCTC10166_00710): large subunit ribosomal protein L3 [K02906]
rpmE (NCTC10166_00596): large subunit ribosomal protein L31 [K02909]
rpmF (NCTC10166_00399): large subunit ribosomal protein L32 [K02911]
rpmG (NCTC10166_00215): large subunit ribosomal protein L33 [K02913]
rpmH (NCTC10166_00643): large subunit ribosomal protein L34 [K02914]
rpmI (NCTC10166_00741): large subunit ribosomal protein L35 [K02916]
rplD (NCTC10166_00711): large subunit ribosomal protein L4 [K02926]
rplE (NCTC10166_00722): large subunit ribosomal protein L5 [K02931]
rplF (NCTC10166_00725): large subunit ribosomal protein L6 [K02933]
rplL (NCTC10166_00485): large subunit ribosomal protein L7/L12 [K02935]
rpII (NCTC10166_00763): large subunit ribosomal protein L9 [K02939]
NCTC10166_00905: putative bifunctional signaling protein/50S ribosomal protein L9 [K02943]
rpsA (NCTC10166_00631): small subunit ribosomal protein S1 [K02945]
rpsJ (NCTC10166_00709): small subunit ribosomal protein S10 [K02946]
rpsK (NCTC10166_00734): small subunit ribosomal protein S11 [K02948]
rpsL (NCTC10166_00087): small subunit ribosomal protein S12 [K02950]
rpsM (NCTC10166_00733): small subunit ribosomal protein S13 [K02952]
rpsZ (NCTC10166_00723): small subunit ribosomal protein S14 [K02954]
rpsO (NCTC10166_00039): small subunit ribosomal protein S15 [K02956]
rpsP (NCTC10166_00275): small subunit ribosomal protein S16 [K02959]
rpsQ (NCTC10166_00719): small subunit ribosomal protein S17 [K02961]
rpsR (NCTC10166_00628): small subunit ribosomal protein S18 [K02963]
rpsS (NCTC10166_00714): small subunit ribosomal protein S19 [K02965]
rpsB (NCTC10166_00154): small subunit ribosomal protein S2 [K02967]
rpsC (NCTC10166_00716): small subunit ribosomal protein S3 [K02982]
rpsD (NCTC10166_00620): small subunit ribosomal protein S4 [K02986]
rpsE (NCTC10166_00727): small subunit ribosomal protein S5 [K02988]
rpS7 (NCTC10166_00088): small subunit ribosomal protein S7 [K02992]
rpsH (NCTC10166_00724): small subunit ribosomal protein S8 [K02994]
MCYN0095 (NCTC10166_00738): small subunit ribosomal protein S9 [K02996]
